Tyrosine, Tryptophan, and Phenylalanine Metabolism in Salinicoccus albus DSM 19776 YIM Y21
Subsystem of EMBL GEMs Salinicoccus albus DSM 19776 YIM Y21, a genome-scale metabolic model of Salinicoccus albus DSM 19776 YIM Y21. It holds 20 reactions and 19 genes.
The model file names no subsystems; reactions are grouped by the subsystem or pathway that their identifiers have in BiGG, VMH, KEGG or MetaCyc, so a group may be only a fragment of its pathway.

reaction | equation | compartment | EC | gene rule | PMID
DDPA: 3-deoxy-D-arabino-heptulosonate 7-phosphate synthetase | D-Erythrose 4-phosphate + H2O + Phosphoenolpyruvate → 2-Dehydro-3-deoxy-D-arabino-heptonate 7-phosphate + Phosphate | cytosol | 2.5.1.54 | WP_020006910.1 | -
DHQS: 3-dehydroquinate synthase | 2-Dehydro-3-deoxy-D-arabino-heptonate 7-phosphate → 3-Dehydroquinate + Phosphate | cytosol | 4.2.3.4 | WP_020008407.1 or WP_026366384.1 | -
DHQTi: 3-dehydroquinate dehydratase, irreversible | 3-Dehydroquinate → 3-Dehydroshikimate + H2O | cytosol | 4.2.1.10 | WP_020007866.1 | -
SHK3Dr: Shikimate dehydrogenase | 3-Dehydroshikimate + H+ + Nicotinamide adenine dinucleotide phosphate - reduced ⇌ Nicotinamide adenine dinucleotide phosphate + Shikimate | cytosol | 1.1.1.282 | WP_020008498.1 | -
SHKK: Shikimate kinase | ATP + Shikimate → ADP + H+ + Shikimate 5-phosphate | cytosol | 2.7.1.71 | WP_020008407.1 | -
PSCVT: 3-phosphoshikimate 1-carboxyvinyltransferase | Phosphoenolpyruvate + Shikimate 5-phosphate ⇌ 5-O-(1-Carboxyvinyl)-3-phosphoshikimate + Phosphate | cytosol | 2.5.1.19 | WP_020008338.1 | -
CHORS: Chorismate synthase | 5-O-(1-Carboxyvinyl)-3-phosphoshikimate → Chorismate + Phosphate | cytosol | 4.2.3.5 | WP_020008340.1 | -
ANS: Anthranilate synthase | Chorismate + L-Glutamine → Anthranilate + L-Glutamate + H+ + Pyruvate | cytosol | 4.1.3.27 | WP_020007801.1 or (WP_020006357.1 and WP_020006358.1) | -
ANPRT: Anthranilate phosphoribosyltransferase | Anthranilate + 5-Phospho-alpha-D-ribose 1-diphosphate → Diphosphate + N-(5-Phospho-D-ribosyl)anthranilate | cytosol | 2.4.2.18 | WP_020007801.1 | -
PRAIi: Phosphoribosylanthranilate isomerase (irreversible) | N-(5-Phospho-D-ribosyl)anthranilate → 1-(2-Carboxyphenylamino)-1-deoxy-D-ribulose 5-phosphate | cytosol | 5.3.1.24 | WP_020007799.1 | -
IGPS: Indole-3-glycerol-phosphate synthase | 1-(2-Carboxyphenylamino)-1-deoxy-D-ribulose 5-phosphate + H+ → C'-(3-Indolyl)-glycerol 3-phosphate + CO2 + H2O | cytosol | 4.1.1.48 | WP_020007800.1 | -
TRPS1: Tryptophan synthase (indoleglycerol phosphate) | C'-(3-Indolyl)-glycerol 3-phosphate + L-Serine → Glyceraldehyde 3-phosphate + H2O + L-Tryptophan | cytosol | 4.2.1.20 | WP_020007797.1 and WP_020007798.1 | -
TRPS3: Tryptophan synthase (indoleglycerol phosphate) | C'-(3-Indolyl)-glycerol 3-phosphate → Glyceraldehyde 3-phosphate + Indole | cytosol | 4.2.1.20 | WP_020007797.1 | -
TRPS2: Tryptophan synthase (indole) | Indole + L-Serine → H2O + L-Tryptophan | cytosol | 4.2.1.20 | WP_020007798.1 | -
PHETA1: Phenylalanine transaminase | 2-Oxoglutarate + L-Phenylalanine ⇌ L-Glutamate + Phenylpyruvate | cytosol | 2.6.1.9 | WP_020006471.1 or WP_020008096.1 | -
TYRTA: Tyrosine transaminase | 2-Oxoglutarate + L-Tyrosine ⇌ 3-(4-Hydroxyphenyl)pyruvate + L-Glutamate | cytosol | 2.6.1.1, 2.6.1.5, 2.6.1.57 | WP_020006471.1 or WP_020008096.1 | -
CHORM: Chorismate mutase | Chorismate → Prephenate | cytosol | 5.4.99.5 | WP_020006793.1 or WP_020006910.1 | -
PPND: Prephenate dehydrogenase | Nicotinamide adenine dinucleotide + Prephenate → 3-(4-Hydroxyphenyl)pyruvate + CO2 + Nicotinamide adenine dinucleotide - reduced | cytosol | 1.3.1.12 | WP_020006911.1 | -
PPNDH: Prephenate dehydratase | H+ + Prephenate → CO2 + H2O + Phenylpyruvate | cytosol | 4.2.1.91 | WP_020006793.1 | -
INDPYRD: Indole 3 pyruvate decarboxylase | H+ + Indolepyruvate ⇌ CO2 + Indole 3 acetaldehyde | cytosol | 4.1.1.74 | WP_020007190.1 | -

Genes: WP_020007801.1, WP_020006357.1, WP_020006358.1, WP_020006793.1, WP_020006910.1, WP_020008340.1, WP_020008407.1, WP_026366384.1, WP_020007866.1, WP_020007800.1, WP_020007190.1, WP_020006471.1, WP_020008096.1, WP_020006911.1, WP_020007799.1, WP_020008338.1, WP_020008498.1, WP_020007797.1, WP_020007798.1